Organism: Zootermopsis nevadensis. Proteins placed by automatic annotation (unreviewed entries).

Member: tRNA carboxymethyluridine synthase (EC 2.3.1.311). Genes: L798_04365 (A0A067RAE1)
  uridine(34) in tRNA + acetyl-CoA + S-adenosyl-L-methionine + H2O = 5-(carboxymethyl)uridine(34) in tRNA + 5'-deoxyadenosine + L-methionine + CoA + 2 H(+) [RHEA:61020]
Other members. Genes: L798_01766 (A0A067QSM5), L798_09136 (A0A067QYJ9), L798_10020 (A0A067R977), L798_10291 (A0A067RAT3), L798_00725 (A0A067RG07), L798_12701 (A0A067RHR5), L798_05032 (A0A067RM89), L798_10786 (A0A067RN66)

Pathway: 5-methoxycarbonylmethyl-2-thiouridine-tRNA biosynthesis (trna modification) in Zootermopsis nevadensis.
